One subsystem of Minicystis-rosea (paromita98/RECONSTRUCTION-OF-GENOME-SCALE-METABOLIC-MODEL), a genome-scale metabolic model of Minicystis rosea: 4 reactions and 7 genes.

1. L-Lysine:2-oxoglutarate 6-aminotransferase, EC 2.6.1.36
   2-Oxoglutarate + L-Lysine ⇌ L-Glutamate + 2-Aminoadipate 6-semialdehyde  (cytosol)

2. L-2-Aminoadipate-6-semialdehyde:NAD+ 6-oxidoreductase, EC 1.2.1.31
   H2O + NAD + 2-Aminoadipate 6-semialdehyde ⇌ 2 H+ + NADH + L-2-Aminoadipate  (cytosol)
   Genes: NZ_CP016211_1_11092976_11083581 or NZ_CP016211_1_2658558_2660138 or NZ_CP016211_1_3333919_3325826 or NZ_CP016211_1_3346273_3336812 or NZ_CP016211_1_3995172_3994021 or NZ_CP016211_1_946471_955791 or NZ_CP016211_1_955948_965331

3. L-2-Aminoadipate-6-semialdehyde:NADP+ 6-oxidoreductase, EC 1.2.1.31
   H2O + NADP + 2-Aminoadipate 6-semialdehyde ⇌ 2 H+ + NADPH + L-2-Aminoadipate  (cytosol)
   Genes: NZ_CP016211_1_11092976_11083581 or NZ_CP016211_1_2658558_2660138 or NZ_CP016211_1_3333919_3325826 or NZ_CP016211_1_3346273_3336812 or NZ_CP016211_1_3995172_3994021 or NZ_CP016211_1_946471_955791 or NZ_CP016211_1_955948_965331

4. L-2-Aminoadipate-6-semialdehyde:NAD(P)+ 6-oxidoreductase, EC 1.2.1.31
   PPi + alpha-Aminoadipoyl-C6-AMP → ATP + L-2-Aminoadipate  (cytosol)
   Genes: NZ_CP016211_1_11092976_11083581 or NZ_CP016211_1_2658558_2660138 or NZ_CP016211_1_3333919_3325826 or NZ_CP016211_1_3346273_3336812 or NZ_CP016211_1_3995172_3994021 or NZ_CP016211_1_946471_955791 or NZ_CP016211_1_955948_965331

Genes: NZ_CP016211_1_11092976_11083581, NZ_CP016211_1_2658558_2660138, NZ_CP016211_1_3333919_3325826, NZ_CP016211_1_3346273_3336812, NZ_CP016211_1_3995172_3994021, NZ_CP016211_1_946471_955791, NZ_CP016211_1_955948_965331

Subsystem: L-lysine degradation VI